Valine, leucine, and isoleucine metabolism in Halobacillus salinus Marseille P2480
Subsystem of EMBL GEMs Halobacillus salinus Marseille P2480, a genome-scale metabolic model of Halobacillus salinus Marseille P2480. It holds 20 reactions and 17 genes.
The model file names no subsystems; reactions are grouped by the subsystem or pathway that their identifiers have in BiGG, VMH, KEGG or MetaCyc, so a group may be only a fragment of its pathway.

reaction | equation | compartment | EC | gene rule | PMID
3HBCOAHL: 3-hydroxyisobutyryl-CoA hydrolase | H2O + (S)-3-Hydroxyisobutyryl-CoA -> CoA + H+ + 3-Hydroxy-2-methylpropanoate | cytosol | 3.1.2.4 | - | -
ACLS: Acetolactate synthase | H+ + 2 Pyruvate -> (S)-2-Acetolactate + CO2 | cytosol | 2.2.1.6 | WP_079480546.1 and WP_079480547.1 | -
KARA1: Ketol-acid reductoisomerase (2,3-dihydroxy-3-methylbutanoate) | (R)-2,3-Dihydroxy-3-methylbutanoate + NADP+ <-> (S)-2-Acetolactate + H+ + NADPH | cytosol | 1.1.1.86 | WP_079480545.1 | -
ACOADH2: Acyl CoA dehydrogenase  isobutyryl CoA | O2 + 2 Isobutyryl-CoA -> 2 H2O + 2 2-Methylprop-2-enoyl-CoA | cytosol | 1.3.99.2 | WP_079477180.1 or WP_079478325.1 or WP_079480066.1 | -
DHAD1: Dihydroxy-acid dehydratase (2,3-dihydroxy-3-methylbutanoate) | (R)-2,3-Dihydroxy-3-methylbutanoate -> 3-Methyl-2-oxobutanoate + H2O | cytosol | 4.2.1.9 | WP_079478293.1 or WP_079479313.1 | -
IPPS: 2-isopropylmalate synthase | 3-Methyl-2-oxobutanoate + Acetyl-CoA + H2O -> 3-Carboxy-3-hydroxy-4-methylpentanoate + CoA + H+ | cytosol | 2.3.3.13 | WP_079480544.1 | -
IPPMIb: 2-isopropylmalate hydratase | 2-Isopropylmaleate + H2O <-> 3-Carboxy-3-hydroxy-4-methylpentanoate | cytosol | 4.2.1.33 | WP_079480541.1 and WP_079480542.1 | -
VALDHr: Valine dehydrogenase | H2O + NAD+ + L-Valine <-> 3-Methyl-2-oxobutanoate + H+ + NADH + Ammonium | cytosol | 1.4.1.23, 1.4.1.9 | WP_079479783.1 | -
VALTA: Valine transaminase | 2-Oxoglutarate + L-Valine <-> 3-Methyl-2-oxobutanoate + L-Glutamate | cytosol | 2.6.1.6 | WP_079477640.1 or WP_079478729.1 or WP_079480548.1 | -
ILETA: Isoleucine transaminase | 2-Oxoglutarate + L-Isoleucine <-> (S)-3-Methyl-2-oxopentanoate + L-Glutamate | cytosol | 2.6.1.42 | WP_079477640.1 or WP_079478729.1 or WP_079480548.1 | -
LEUTA: Leucine transaminase | 2-Oxoglutarate + L-Leucine <-> 4-Methyl-2-oxopentanoate + L-Glutamate | cytosol | 2.6.1.67 | WP_079477640.1 or WP_079478729.1 or WP_079480548.1 | -
LEUTAi: Leucine transaminase (irreversible) | 4-Methyl-2-oxopentanoate + L-Glutamate -> 2-Oxoglutarate + L-Leucine | cytosol | 2.6.1.67 | WP_079478729.1 | -
LLEUDr: L leucine dehydrogenase | H2O + L-Leucine + NAD+ <-> 4-Methyl-2-oxopentanoate + H+ + NADH + Ammonium | cytosol | 1.4.1.9 | WP_079479783.1 | -
IPMD: 3-isopropylmalate dehydrogenase | 3-Carboxy-2-hydroxy-4-methylpentanoate + NAD+ -> 3-Carboxy-4-methyl-2-oxopentanoate + H+ + NADH | cytosol | 1.1.1.85 | WP_079480543.1 | -
OMCDC: 2-Oxo-4-methyl-3-carboxypentanoate decarboxylation | 3-Carboxy-4-methyl-2-oxopentanoate + H+ -> 4-Methyl-2-oxopentanoate + CO2 | cytosol | 1.1.1.85 | none (spontaneous) | -
IPPMIa: 3-isopropylmalate dehydratase | 3-Carboxy-2-hydroxy-4-methylpentanoate <-> 2-Isopropylmaleate + H2O | cytosol | 4.2.1.33 | WP_079480541.1 and WP_079480542.1 | -
THRD_L: L-threonine deaminase | L-Threonine -> 2-Oxobutanoate + Ammonium | cytosol | 4.3.1.19 | WP_079480540.1 | -
ACHBS: 2-aceto-2-hydroxybutanoate synthase | 2-Oxobutanoate + H+ + Pyruvate -> (S)-2-Aceto-2-hydroxybutanoate + CO2 | cytosol | 2.2.1.6 | WP_079480546.1 and WP_079480547.1 | -
KARA2: Ketol-acid reductoisomerase (2-Acetolactate) | (S)-2-Aceto-2-hydroxybutanoate + H+ + NADPH <-> (R)-2,3-Dihydroxy-3-methylpentanoate + NADP+ | cytosol | 1.1.1.86 | WP_079480545.1 | -
DHAD2: Dihydroxy-acid dehydratase (2,3-dihydroxy-3-methylpentanoate) | (R)-2,3-Dihydroxy-3-methylpentanoate -> (S)-3-Methyl-2-oxopentanoate + H2O | cytosol | 4.2.1.9 | WP_079478293.1 or WP_079479313.1 | -